Protoporphyrin-IX biosynthesis in Clostridium gasigenes

Class: Porphyrin-containing compound metabolism. Proteins placed by automatic annotation (unreviewed entries).

Sub-pathway: 5-aminolevulinate from L-glutamyl-tRNA(Glu)
Step 1 of 2: glutamyl-tRNA reductase (EC 1.2.1.70). Genes: hemA (SAMN04488529_1262, A0A1H0W1X4)
  (S)-4-amino-5-oxopentanoate + tRNA(Glu) + NADP(+) = L-glutamyl-tRNA(Glu) + NADPH + H(+) [RHEA:12344]
Step 2 of 2: glutamate-1-semialdehyde 2,1-aminomutase (EC 5.4.3.8). Genes: hemL (SAMN04488529_1267, A0A1H0W2D8)
  (S)-4-amino-5-oxopentanoate = 5-aminolevulinate [RHEA:14265]

Sub-pathway: coproporphyrinogen-III from 5-aminolevulinate
Step 1 of 4: porphobilinogen synthase (EC 4.2.1.24). Genes: SAMN04488529_1266 (A0A1H0W208)
  2 5-aminolevulinate = porphobilinogen + 2 H2O + H(+) [RHEA:24064]
